One subsystem of Gut microbiome atlas model msp_1548, a genome-scale metabolic model of unclassified Fournierella (metagenomic species pangenome msp_1548): 5 reactions.
The model file names no subsystems; reactions are grouped by the subsystem or pathway that their identifiers have in BiGG, VMH, KEGG or MetaCyc, so a group may be only a fragment of its pathway.

- H2O + NAD + 2-Chloroethanal -> NADH + 2 H+ + Chloroacetic acid in the cytosol. Chloroacetaldehyde:NAD+ oxidoreductase (EC 1.2.1.3), no gene assigned.
- NAD + trans-3-Chloro-2-propene-1-ol <-> NADH + H+ + 3-Chloroallyl aldehyde in the cytosol. trans-3-Chloro-2-propene-1-ol:NAD+ oxidoreductase (EC 1.1.1.1), no gene assigned.
- H2O + 3-Chloroallyl aldehyde -> 3 H+ + trans-3-Chloroacrylic acid in the cytosol. rxn03552 (EC 1.2.1.3), no gene assigned.
- NAD + cis-3-Chloro-2-propene-1-ol <-> NADH + H+ + cis-3-Chloroallyl aldehyde in the cytosol. cis-3-Chloro-2-propene-1-ol:NAD+ oxidoreductase (EC 1.1.1.1), no gene assigned.
- H2O + cis-3-Chloroallyl aldehyde -> 3 H+ + cis-3-Chloroacrylic acid in the cytosol. rxn06890 (EC 1.2.1.3), no gene assigned.

Subsystem: Chloroalkane and chloroalkene degradation